Siroheme biosynthesis in Sphingomonas horti

Class: Porphyrin-containing compound metabolism. Proteins placed by automatic annotation (unreviewed entries).

Other members. Genes: cobA (GON01_05250, A0A6I4IZ18), GON01_13920 (A0A6I4J328)
